Organism: Nocardioides cavernaquae. Proteins placed by automatic annotation (unreviewed entries).

Sub-pathway: D-glyceraldehyde 3-phosphate and acetaldehyde from 2-deoxy-alpha-D-ribose 1-phosphate
Step 2 of 2: deoxyribose-phosphate aldolase (EC 4.1.2.4). Genes: deoC (D4739_10210, A0A3A5HFH8)
  2-deoxy-D-ribose 5-phosphate = D-glyceraldehyde 3-phosphate + acetaldehyde [RHEA:12821]

Pathway: 2-deoxy-D-ribose 1-phosphate degradation (carbohydrate degradation) in Nocardioides cavernaquae.
